A KEGG organism pathway
Organism: Candidatus Mycosynbacter amalyticus (Prokaryotes > Bacteria > Bacteria incertae sedis > Mycosynbacter)
Projected from a reference pathway through KEGG orthologs, so not all of it need apply to this organism.
Only part of this genome's gene assignments is listed here.

Reaction sequence 1
1) ADP => dADP. dADP + Thioredoxin disulfide + H2O <=> Thioredoxin + ADP (R02017, EC 1.17.4.1). Catalysed by ribonucleoside-diphosphate reductase beta chain: GII36_00480.
2) dADP => dATP. ATP + dADP <=> ADP + dATP (R01137, EC 2.7.4.6). Catalysed by nucleoside-diphosphate kinase: GII36_00990.
3) New starting compound: GDP => dGDP. dGDP + Thioredoxin disulfide + H2O <=> GDP + Thioredoxin (R02019, EC 1.17.4.1). Catalysed by ribonucleoside-diphosphate reductase beta chain: GII36_00480.
4) dGDP => dGTP. ATP + dGDP <=> ADP + dGTP (R01857, EC 2.7.4.6). Catalysed by nucleoside-diphosphate kinase: GII36_00990.
5) New starting compound: CDP => dCDP. dCDP + Thioredoxin disulfide + H2O <=> Thioredoxin + CDP (R02024, EC 1.17.4.1). Catalysed by ribonucleoside-diphosphate reductase beta chain: GII36_00480.
6) dCDP <=> dCTP. ATP + dCDP <=> ADP + dCTP (R02326, EC 2.7.4.6). Catalysed by nucleoside-diphosphate kinase: GII36_00990.
7) New starting compound: UDP => dUDP. dUDP + Thioredoxin disulfide + H2O <=> Thioredoxin + UDP (R02018, EC 1.17.4.1). Catalysed by ribonucleoside-diphosphate reductase beta chain: GII36_00480.
8) dUDP <=> dUTP. ATP + dUDP <=> ADP + dUTP (R02331, EC 2.7.4.6). Catalysed by nucleoside-diphosphate kinase: GII36_00990.

Reaction sequence 2 (genes listed for only part of it)
1) UMP <=> UDP. ATP + UMP <=> ADP + UDP (R00158, EC 2.7.4.22). Catalysed by uridylate kinase: pyrH (GII36_02410).
2) UDP <=> UTP. ATP + UDP <=> ADP + UTP (R00156, EC 2.7.4.6). Catalysed by nucleoside-diphosphate kinase: GII36_00990.
3) UTP => CTP. Reaction R00571 or R00573.
4) CTP <=> CDP. ATP + CDP <=> ADP + CTP (R00570, EC 2.7.4.6). Catalysed by nucleoside-diphosphate kinase: GII36_00990.

Further reactions
dUTP => dUMP. dUTP + H2O <=> dUMP + Diphosphate (R02100, EC 3.6.1.23). Catalysed by dUTP diphosphatase: GII36_00645.
dTDP <=> dTTP. ATP + dTDP <=> ADP + dTTP (R02093, EC 2.7.4.6). Catalysed by nucleoside-diphosphate kinase: GII36_00990.
2'-Deoxy-5-hydroxymethylcytidine-5'-diphosphate => 2'-Deoxy-5-hydroxymethylcytidine-5'-triphosphate. 2'-Deoxy-5-hydroxymethylcytidine-5'-diphosphate + ATP <=> 2'-Deoxy-5-hydroxymethylcytidine-5'-triphosphate + ADP (R00139, EC 2.7.4.6). Catalysed by nucleoside-diphosphate kinase: GII36_00990.

This pathway is Pyrimidine metabolism - Candidatus Mycosynbacter amalyticus.
KEGG pathway mama00240
Class: Metabolism > Nucleotide metabolism
